Tetrahydrofolate biosynthesis in Fictibacillus solisalsi

Class: Cofactor biosynthesis. Proteins placed by automatic annotation (unreviewed entries).

Sub-pathway: 2-amino-4-hydroxy-6-hydroxymethyl-7,8-dihydropteridine diphosphate from 7,8-dihydroneopterin triphosphate
Step 3 of 4: dihydroneopterin aldolase (EC 4.1.2.25). Genes: SAMN04488137_4903 (A0A1H0CEV8)
  7,8-dihydroneopterin = 6-hydroxymethyl-7,8-dihydropterin + glycolaldehyde [RHEA:10540]
Step 4 of 4: 2-amino-4-hydroxy-6-hydroxymethyldihydropteridine diphosphokinase (EC 2.7.6.3). Genes: SAMN04488137_4902 (A0A1H0CEW4)
  6-hydroxymethyl-7,8-dihydropterin + ATP = (7,8-dihydropterin-6-yl)methyl diphosphate + AMP + H(+) [RHEA:11412]

Sub-pathway: 7,8-dihydrofolate from 2-amino-4-hydroxy-6-hydroxymethyl-7,8-dihydropteridine diphosphate and 4-aminobenzoate
Step 1 of 2: dihydropteroate synthase (EC 2.5.1.15). Genes: SAMN04488137_4904 (A0A1H0CEX3)
  (7,8-dihydropterin-6-yl)methyl diphosphate + 4-aminobenzoate = 7,8-dihydropteroate + diphosphate [RHEA:19949]

Sub-pathway: 5,6,7,8-tetrahydrofolate from 7,8-dihydrofolate
Step 1 of 1: dihydrofolate reductase (EC 1.5.1.3). Genes: SAMN04488137_2778 (A0A1G9XFY3)
  (6S)-5,6,7,8-tetrahydrofolate + NADP(+) = 7,8-dihydrofolate + NADPH + H(+) [RHEA:15009]
